A KEGG organism pathway
Organism: Tympanuchus pallidicinctus (lesser prairie-chicken) (Eukaryotes > Animals > Birds > Galliformes)
Genes are placed on KEGG's reference pathway by orthology. The organism may not use every step.

Reaction sequence 1 (genes listed for only part of it)
(1) L-Histidine => Urocanate. L-Histidine <=> Urocanate + Ammonia (R01168, EC 4.3.1.3). Catalysed by histidine ammonia-lyase: HAL (128073052).
(2) Urocanate => 4-Imidazolone-5-propanoate. 4-Imidazolone-5-propanoate <=> Urocanate + H2O (R02914, EC 4.2.1.49). Catalysed by urocanate hydratase: UROC1 (128078568).
(3) 4-Imidazolone-5-propanoate => N-Formimino-L-glutamate. 4-Imidazolone-5-propanoate + H2O <=> N-Formimino-L-glutamate (R02288, EC 3.5.2.7). Catalysed by imidazolonepropionase: AMDHD1 (128073062).
(4) N-Formimino-L-glutamate => N-Formyl-L-glutamate. Reaction R02286. No gene is listed for this step.
(5) N-Formyl-L-glutamate => L-Glutamate. Reaction R00525. No gene is listed for this step.
Alternative to steps 4-5: N-Formimino-L-glutamate <=> L-Glutamate. 5-Formiminotetrahydrofolate + L-Glutamate <=> Tetrahydrofolate + N-Formimino-L-glutamate (R02287, EC 2.1.2.5). Catalysed by glutamate formiminotransferase / formiminotetrahydrofolate cyclodeaminase: FTCD (128076637).

Further reactions
N(pi)-Methyl-L-histidine => beta-Alanyl-N(pi)-methyl-L-histidine. ATP + N(pi)-Methyl-L-histidine + beta-Alanine <=> ADP + Orthophosphate + beta-Alanyl-N(pi)-methyl-L-histidine (R03286, EC 6.3.2.11). Catalysed by carnosine synthase: CARNS1 (128086778).
beta-Alanyl-N(pi)-methyl-L-histidine => N(pi)-Methyl-L-histidine. beta-Alanyl-N(pi)-methyl-L-histidine + H2O <=> beta-Alanine + N(pi)-Methyl-L-histidine (R03288, EC 3.4.13.20). Catalysed by beta-Ala-His dipeptidase: 128091189.
Imidazole-4-acetaldehyde => Imidazole-4-acetate. Imidazole-4-acetaldehyde + NAD+ + H2O <=> Imidazole-4-acetate + NADH + H+ (R04065, EC 1.2.1.3). Catalysed by aldehyde dehydrogenase (NAD+): ALDH3A2 (128083716), ALDH2 (128084723); aldehyde dehydrogenase family 9 member A1: ALDH9A1 (128072499); aldehyde dehydrogenase family 7 member A1: ALDH7A1 (128089315).
N-Formyl-L-aspartate => L-Aspartate. N-Formyl-L-aspartate + H2O <=> Formate + L-Aspartate (R00526, EC 3.5.1.15). Catalysed by aspartoacylase: ASPA (128083674).
L-Histidine => Carnosine. ATP + L-Histidine + beta-Alanine <=> ADP + Orthophosphate + Carnosine (R01164, EC 6.3.2.11). Catalysed by carnosine synthase: CARNS1.
Carnosine => L-Histidine. Carnosine + H2O <=> beta-Alanine + L-Histidine (R01166, EC 3.4.13.18, 3.4.13.20). Catalysed by beta-Ala-His dipeptidase: 128091189; cytosolic nonspecific dipeptidase: 128091192.
L-Histidine => Histamine. L-Histidine <=> Histamine + CO2 (R01167, EC 4.1.1.22). Catalysed by histidine decarboxylase: HDC (128075618).
Histamine => Imidazole-4-acetaldehyde. Histamine + Oxygen + H2O <=> Imidazole-4-acetaldehyde + Ammonia + Hydrogen peroxide (R02150, EC 1.4.3.22). Catalysed by diamine oxidase: AOC1 (128086210).
Histamine => N-Methylhistamine. S-Adenosyl-L-methionine + Histamine <=> S-Adenosyl-L-homocysteine + N-Methylhistamine (R02155, EC 2.1.1.8). Catalysed by histamine N-methyltransferase: 128077114.
N-Methylhistamine => Methylimidazole acetaldehyde. N-Methylhistamine + H2O + Oxygen <=> Methylimidazole acetaldehyde + Ammonia + Hydrogen peroxide (R04674, EC 1.4.3.22, 1.4.3.4). Catalysed by monoamine oxidase: 128076480, 128076573; diamine oxidase: AOC1.
Methylimidazole acetaldehyde => Methylimidazoleacetic acid. Methylimidazole acetaldehyde + NAD+ + H2O <=> Methylimidazoleacetic acid + NADH + H+ (R04996, EC 1.2.1.5). Catalysed by aldehyde dehydrogenase (NAD(P)+): 128087099, 128087100, 128087102.
Carnosine => beta-Alanyl-N(pi)-methyl-L-histidine. S-Adenosyl-L-methionine + Carnosine <=> S-Adenosyl-L-homocysteine + beta-Alanyl-N(pi)-methyl-L-histidine (R02144, EC 2.1.1.22). Catalysed by carnosine N-methyltransferase: CARNMT1 (128089713); carnosine N-methyltransferase: 128077167.

The pathway described above: Histidine metabolism - Tympanuchus pallidicinctus (lesser prairie-chicken)
KEGG pathway tpai00340
Class: Metabolism > Amino acid metabolism

Modules complete in this genome
Histidine degradation, histidine => N-formiminoglutamate => glutamate (M00045)
